One subsystem of 16bestgem Desmarestia herbacea MALE, a genome-scale metabolic model of Desmarestia herbacea: 5 reactions and 18 genes.

1. carbamoyl-phosphate synthase (ammonia)
   2 ATP + hydrogencarbonate + ammonium => phosphate + 2 H+ + 2 ADP + carbamoyl phosphate  (cytosol)
   Genes: (D_herbacea_M_contig125_1744_1) or (D_herbacea_M_contig38_9734_1) or (D_herbacea_M_contig1_50_1)

2. Carbamoyl-phosphate:L-ornithine carbamoyltransferase
   L-ornithine + carbamoyl phosphate <=> H+ + L-citrulline + phosphate  (cytosol)
   Genes: (D_herbacea_M_contig323_8685_1) or (D_herbacea_M_contig1_239_1)

3. L-Citrulline:L-aspartate ligase (AMP-forming)
   L-aspartate + L-citrulline + ATP => H+ + L-arginino-succinate + diphosphate + AMP  (cytosol)
   Genes: D_herbacea_M_contig22_5906_1

4. N-(L-Argininosuccinate) arginie-lyase
   L-arginino-succinate <=> L-arginine + fumarate  (cytosol)
   Genes: (D_herbacea_M_contig23_6219_1) or (D_herbacea_M_contig105_653_1 and D_herbacea_M_contig618_13478_1 and D_herbacea_M_contig105_654_1 and D_herbacea_M_contig1026_492_1 and D_herbacea_M_contig105_655_1)

5. L-Arginine amidinohydrolase
   H2O + L-arginine <=> urea + L-ornithine  (cytosol)
   Genes: (D_herbacea_M_contig46_11218_1 and D_herbacea_M_contig46_11217_1) or (D_herbacea_M_contig100_368_1 and D_herbacea_M_contig148_2744_1) or (D_herbacea_M_contig117_1343_1) or (D_herbacea_M_contig46_11217_1) or (D_herbacea_M_contig137_2276_1)

Subsystem: urea cycle